Organism: Solanum lycopersicum
Source: MapMan bin assignment (PLAZA 5.0)

Enoyl-CoA hydratase (7):
LOC101263879 LOC101250524 Solyc07g044730.4 LOC101250233 Solyc07g044720.3 Solyc07g043717.1 Solyc06g054520.2

Hydroxyacyl-CoA dehydrogenase (1):
LOC101262011

3-ketoacyl-CoA thiolase (2):
ACAT5 ACAT4

Acetyl-CoA carboxylase (1):
LOC101250973

MapMan bin: Secondary metabolism > phenolics > flavonoid biosynthesis > polyketide/acetate pathway
Identifier: 9.2.2.1
Parent bin: Secondary metabolism > phenolics > flavonoid biosynthesis
Child terms with annotated genes: Secondary metabolism > phenolics > flavonoid biosynthesis > polyketide/acetate pathway > enoyl-CoA hydratase (ECH) (7); Secondary metabolism > phenolics > flavonoid biosynthesis > polyketide/acetate pathway > hydroxyacyl-CoA dehydrogenase (HCD) (1); Secondary metabolism > phenolics > flavonoid biosynthesis > polyketide/acetate pathway > 3-ketoacyl-CoA thiolase (KAT) (2); Secondary metabolism > phenolics > flavonoid biosynthesis > polyketide/acetate pathway > acetyl-CoA carboxylase (ACC) (1)
